Molybdopterin biosynthesis in Limoniibacter endophyticus

Class: Cofactor biosynthesis. Proteins placed by automatic annotation (unreviewed entries).

Member: molybdopterin synthase (EC 2.8.1.12). Genes: GCM10010136_13730 (A0A8J3DGB6)
  2 [molybdopterin-synthase sulfur-carrier protein]-C-terminal-Gly-aminoethanethioate + cyclic pyranopterin phosphate + H2O = molybdopterin + 2 [molybdopterin-synthase sulfur-carrier protein]-C-terminal Gly-Gly + 2 H(+) [RHEA:26333]
Member: molybdopterin molybdotransferase (EC 2.10.1.1). Genes: moeA (GCM10010136_01190, A0A8J3DL99)
  adenylyl-molybdopterin + molybdate = Mo-molybdopterin + AMP + H(+) [RHEA:35047]
Member: GTP 3',8-cyclase (EC 4.1.99.22). Genes: moaA (GCM10010136_26200, A0A8J3DQ58)
  GTP + AH2 + S-adenosyl-L-methionine = (8S)-3',8-cyclo-7,8-dihydroguanosine 5'-triphosphate + 5'-deoxyadenosine + L-methionine + A + H(+) [RHEA:49576]
Member: cyclic pyranopterin monophosphate synthase (EC 4.6.1.17). Genes: moaC (GCM10010136_01200, A0A8J3GGM0)
  (8S)-3',8-cyclo-7,8-dihydroguanosine 5'-triphosphate = cyclic pyranopterin phosphate + diphosphate [RHEA:49580]
Other members. Genes: GCM10010136_18390 (A0A8J3DIH4)
